Organism: Zea mays NC358
Source: MaizeGDB_E2P2_NC358 E2P2 pathway table (computationally predicted pathway/genome database)

Reaction steps:
1. formate + NAD+ => CO2 + NADH (EC 1.17.1.9)
   enzyme: formate dehydrogenase, encoded by Zm00037ab042870, Zm00037ab163470, Zm00037ab169970, Zm00037ab196140, Zm00037ab210580, Zm00037ab369600, Zm00037ab386180, Zm00037ab389810, Zm00037ab411460

Genes (9): Zm00037ab042870, Zm00037ab163470, Zm00037ab169970, Zm00037ab196140, Zm00037ab210580, Zm00037ab369600, Zm00037ab386180, Zm00037ab389810, Zm00037ab411460

Pathway name: formate oxidation to CO2

Identifier: PWY-1881
Pathway class: C1 Compound Utilization and Assimilation; Chemoautotrophic Energy Metabolism
Evidence in the reference record: computational
